L-methionine biosynthesis via de novo pathway in Halohasta litchfieldiae

Class: Amino-acid biosynthesis. Proteins placed by automatic annotation (unreviewed entries).

Sub-pathway: L-homoserine from L-aspartate
Step 1 of 3: aspartate kinase (EC 2.7.2.4). Genes: SAMN05444271_10148 (A0A1H6R5U4)
  L-aspartate + ATP = 4-phospho-L-aspartate + ADP [RHEA:23776]

Sub-pathway: O-acetyl-L-homoserine from L-homoserine
Step 1 of 1: homoserine O-acetyltransferase (EC 2.3.1.31). Genes: metXA (SAMN05444271_10176, A0A1H6QVH3)
  L-homoserine + acetyl-CoA = O-acetyl-L-homoserine + CoA [RHEA:13701]

Not placed at a step:
Other members. Genes: SAMN05444271_13728 (A0A1H6XBV8)
